A KEGG organism pathway
Organism: Carassius gibelio (silver crucian carp) (Eukaryotes > Animals > Fishes > Cypriniformes) (part 2 of 4)
Projected from a reference pathway through KEGG orthologs, so not all of it need apply to this organism.

[Genes]
- 127979986: U5 spliceosomal RNA [K14279]
- 127979987: U5 spliceosomal RNA [K14279]
- 127979988: U5 spliceosomal RNA [K14279]
- 127979989: U5 spliceosomal RNA [K14279]
- 127979990: U5 spliceosomal RNA [K14279]
- 127979991: U5 spliceosomal RNA [K14279]
- 127979993: U5 spliceosomal RNA [K14279]
- 127979994: U5 spliceosomal RNA [K14279]
- 127979995: U5 spliceosomal RNA [K14279]
- 127979996: U5 spliceosomal RNA [K14279]
- 127979997: U5 spliceosomal RNA [K14279]
- 127979998: U5 spliceosomal RNA [K14279]
- 127979999: U5 spliceosomal RNA [K14279]
- 127980000: U5 spliceosomal RNA [K14279]
- 127980001: U5 spliceosomal RNA [K14279]
- 127980002: U5 spliceosomal RNA [K14279]
- 127980004: U5 spliceosomal RNA [K14279]
- 127980005: U5 spliceosomal RNA [K14279]
- 127980006: U5 spliceosomal RNA [K14279]
- 127980007: U5 spliceosomal RNA [K14279]
- 127980008: U5 spliceosomal RNA [K14279]
- 127980009: U5 spliceosomal RNA [K14279]
- 127980010: U5 spliceosomal RNA [K14279]
- 127980012: U5 spliceosomal RNA [K14279]
- 127980013: U5 spliceosomal RNA [K14279]
- 127980014: U5 spliceosomal RNA [K14279]
- 127980016: U5 spliceosomal RNA [K14279]
- 127980017: U5 spliceosomal RNA [K14279]
- 127980018: U5 spliceosomal RNA [K14279]
- 127980019: U5 spliceosomal RNA [K14279]
- 127980020: U5 spliceosomal RNA [K14279]
- 127980021: U5 spliceosomal RNA [K14279]
- 127980022: U5 spliceosomal RNA [K14279]
- 127980023: U5 spliceosomal RNA [K14279]
- 127980024: U5 spliceosomal RNA [K14279]
- 127980025: U5 spliceosomal RNA [K14279]
- 127980027: U5 spliceosomal RNA [K14279]
- 127980028: U5 spliceosomal RNA [K14279]
- 127980029: U5 spliceosomal RNA [K14279]
- 127980030: U5 spliceosomal RNA [K14279]
- 127980031: U5 spliceosomal RNA [K14279]
- 127980032: U5 spliceosomal RNA [K14279]
- 127980033: U5 spliceosomal RNA [K14279]
- 127980034: U5 spliceosomal RNA [K14279]
- 127980035: U5 spliceosomal RNA [K14279]
- 127980036: U5 spliceosomal RNA [K14279]
- 127980038: U5 spliceosomal RNA [K14279]
- 127980039: U5 spliceosomal RNA [K14279]
- 127980040: U5 spliceosomal RNA [K14279]
- 127980041: U5 spliceosomal RNA [K14279]
- 127980042: U5 spliceosomal RNA [K14279]
- 127980043: U5 spliceosomal RNA [K14279]
- 127980044: U5 spliceosomal RNA [K14279]
- 127980045: U5 spliceosomal RNA [K14279]
- 127980046: U5 spliceosomal RNA [K14279]
- 127980047: U5 spliceosomal RNA [K14279]
- 127980049: U5 spliceosomal RNA [K14279]
- 127980050: U5 spliceosomal RNA [K14279]
- 127980051: U5 spliceosomal RNA [K14279]
- 127980052: U5 spliceosomal RNA [K14279]
- 127980053: U5 spliceosomal RNA [K14279]
- 127980054: U5 spliceosomal RNA [K14279]
- 127980055: U5 spliceosomal RNA [K14279]
- 127980056: U5 spliceosomal RNA [K14279]
- 127980057: U5 spliceosomal RNA [K14279]
- 127980058: U5 spliceosomal RNA [K14279]
- 127980060: U5 spliceosomal RNA [K14279]
- 127980061: U5 spliceosomal RNA [K14279]
- 127980062: U5 spliceosomal RNA [K14279]
- 127980063: U5 spliceosomal RNA [K14279]
- 127980064: U5 spliceosomal RNA [K14279]
- 127980065: U5 spliceosomal RNA [K14279]
- 127980066: U5 spliceosomal RNA [K14279]
- 127980067: U5 spliceosomal RNA [K14279]
- 127980068: U5 spliceosomal RNA [K14279]
- 127980069: U5 spliceosomal RNA [K14279]
- 127980071: U5 spliceosomal RNA [K14279]
- 127980072: U5 spliceosomal RNA [K14279]
- 127980073: U5 spliceosomal RNA [K14279]
- 127980074: U5 spliceosomal RNA [K14279]
- 127980075: U5 spliceosomal RNA [K14279]
- 127980078: U5 spliceosomal RNA [K14279]
- 127980079: U5 spliceosomal RNA [K14279]
- 127980080: U5 spliceosomal RNA [K14279]
- 127980081: U5 spliceosomal RNA [K14279]
- 127980082: U5 spliceosomal RNA [K14279]
- 127980084: U5 spliceosomal RNA [K14279]
- 127980085: U5 spliceosomal RNA [K14279]
- 127980086: U5 spliceosomal RNA [K14279]
- 127980087: U5 spliceosomal RNA [K14279]
- 127980088: U5 spliceosomal RNA [K14279]
- 127980089: U5 spliceosomal RNA [K14279]
- 127980090: U5 spliceosomal RNA [K14279]
- 127980091: U5 spliceosomal RNA [K14279]
- 127980092: U5 spliceosomal RNA [K14279]
- 127980095: U5 spliceosomal RNA [K14279]
- 127980097: U5 spliceosomal RNA [K14279]
- 127980098: U5 spliceosomal RNA [K14279]
- 127980099: U5 spliceosomal RNA [K14279]
- 127980100: U5 spliceosomal RNA [K14279]
- 127980101: U5 spliceosomal RNA [K14279]
- 127980102: U5 spliceosomal RNA [K14279]
- 127980103: U5 spliceosomal RNA [K14279]
- 127980104: U5 spliceosomal RNA [K14279]
- 127980106: U5 spliceosomal RNA [K14279]
- 127980107: U5 spliceosomal RNA [K14279]
- 127980109: U5 spliceosomal RNA [K14279]
- 127980110: U5 spliceosomal RNA [K14279]
- 127980111: U5 spliceosomal RNA [K14279]
- 127980112: U5 spliceosomal RNA [K14279]
- 127980113: U5 spliceosomal RNA [K14279]
- 127980114: U5 spliceosomal RNA [K14279]
- 127980115: U5 spliceosomal RNA [K14279]
- 127980116: U5 spliceosomal RNA [K14279]
- 127980117: U5 spliceosomal RNA [K14279]
- 127980118: U5 spliceosomal RNA [K14279]
- 127980120: U5 spliceosomal RNA [K14279]
- 127980121: U5 spliceosomal RNA [K14279]
- 127980122: U5 spliceosomal RNA [K14279]
- 127980123: U5 spliceosomal RNA [K14279]
- 127980124: U5 spliceosomal RNA [K14279]
- 127980125: U5 spliceosomal RNA [K14279]
- 127980126: U5 spliceosomal RNA [K14279]
- 127980127: U5 spliceosomal RNA [K14279]
- 127980128: U5 spliceosomal RNA [K14279]
- 127980129: U5 spliceosomal RNA [K14279]
- 127980131: U5 spliceosomal RNA [K14279]
- 127980132: U5 spliceosomal RNA [K14279]
- 127980133: U5 spliceosomal RNA [K14279]
- 127980134: U5 spliceosomal RNA [K14279]
- 127980135: U5 spliceosomal RNA [K14279]
- 127980136: U5 spliceosomal RNA [K14279]
- 127980137: U5 spliceosomal RNA [K14279]
- 127980138: U5 spliceosomal RNA [K14279]
- 127980139: U5 spliceosomal RNA [K14279]
- 127980140: U5 spliceosomal RNA [K14279]
- 127980142: U5 spliceosomal RNA [K14279]
- 127980143: U5 spliceosomal RNA [K14279]
- 127980144: U5 spliceosomal RNA [K14279]
- 127980145: U5 spliceosomal RNA [K14279]
- 127980146: U5 spliceosomal RNA [K14279]
- 127980147: U5 spliceosomal RNA [K14279]
- 127980148: U5 spliceosomal RNA [K14279]
- 127980149: U5 spliceosomal RNA [K14279]
- 127980150: U5 spliceosomal RNA [K14279]
- 127980151: U5 spliceosomal RNA [K14279]
- 127980153: U5 spliceosomal RNA [K14279]
- 127980154: U5 spliceosomal RNA [K14279]
- 127980155: U5 spliceosomal RNA [K14279]
- 127980156: U5 spliceosomal RNA [K14279]
- 127980157: U5 spliceosomal RNA [K14279]
- 127980158: U5 spliceosomal RNA [K14279]
- 127980159: U5 spliceosomal RNA [K14279]
- 127980160: U5 spliceosomal RNA [K14279]
- 127980161: U5 spliceosomal RNA [K14279]
- 127980162: U5 spliceosomal RNA [K14279]
- 127980164: U5 spliceosomal RNA [K14279]
- 127980165: U5 spliceosomal RNA [K14279]
- 127980166: U5 spliceosomal RNA [K14279]
- 127980167: U5 spliceosomal RNA [K14279]
- 127980168: U5 spliceosomal RNA [K14279]
- 127980169: U5 spliceosomal RNA [K14279]
- 127980170: U5 spliceosomal RNA [K14279]
- 127980172: U5 spliceosomal RNA [K14279]
- 127980173: U5 spliceosomal RNA [K14279]
- 127980174: U5 spliceosomal RNA [K14279]
- 127980176: U5 spliceosomal RNA [K14279]
- 127980177: U5 spliceosomal RNA [K14279]
- 127980178: U5 spliceosomal RNA [K14279]
- 127980179: U5 spliceosomal RNA [K14279]
- 127980180: U5 spliceosomal RNA [K14279]
- 127980181: U5 spliceosomal RNA [K14279]
- 127980182: U5 spliceosomal RNA [K14279]
- 127980183: U5 spliceosomal RNA [K14279]
- 127980184: U5 spliceosomal RNA [K14279]
- 127980185: U5 spliceosomal RNA [K14279]
- 127980188: U5 spliceosomal RNA [K14279]
- 127980189: U5 spliceosomal RNA [K14279]
- 127980190: U5 spliceosomal RNA [K14279]
- 127980191: U5 spliceosomal RNA [K14279]
- 127980192: U5 spliceosomal RNA [K14279]
- 127980194: U5 spliceosomal RNA [K14279]
- 127980195: U5 spliceosomal RNA [K14279]
- 127980196: U5 spliceosomal RNA [K14279]
- 127980197: U5 spliceosomal RNA [K14279]
- 127980200: U5 spliceosomal RNA [K14279]
- 127980202: U5 spliceosomal RNA [K14279]
- 127980203: U5 spliceosomal RNA [K14279]
- 127980204: U5 spliceosomal RNA [K14279]
- 127980205: U5 spliceosomal RNA [K14279]
- 127980206: U5 spliceosomal RNA [K14279]
- 127980207: U5 spliceosomal RNA [K14279]
- 127980208: U5 spliceosomal RNA [K14279]
- 127980209: U5 spliceosomal RNA [K14279]
- 127980210: U5 spliceosomal RNA [K14279]
- 127980211: U5 spliceosomal RNA [K14279]
- 127980213: U5 spliceosomal RNA [K14279]
- 127980214: U5 spliceosomal RNA [K14279]
- 127980216: U5 spliceosomal RNA [K14279]
- 127980217: U5 spliceosomal RNA [K14279]
- 127980218: U5 spliceosomal RNA [K14279]
- 127980219: U5 spliceosomal RNA [K14279]
- 127980220: U5 spliceosomal RNA [K14279]
- 127980221: U5 spliceosomal RNA [K14279]
- 127980222: U5 spliceosomal RNA [K14279]
- 127980223: U5 spliceosomal RNA [K14279]
- 127980225: U5 spliceosomal RNA [K14279]
- 127980226: U5 spliceosomal RNA [K14279]
- 127980227: U5 spliceosomal RNA [K14279]
- 127980228: U5 spliceosomal RNA [K14279]
- 127980229: U5 spliceosomal RNA [K14279]
- 127980230: U5 spliceosomal RNA [K14279]
- 127980231: U5 spliceosomal RNA [K14279]
- 127980232: U5 spliceosomal RNA [K14279]
- 127980233: U5 spliceosomal RNA [K14279]
- 127980234: U5 spliceosomal RNA [K14279]
- 127980236: U5 spliceosomal RNA [K14279]
- 127980237: U5 spliceosomal RNA [K14279]
- 127980238: U5 spliceosomal RNA [K14279]
- 127980239: U5 spliceosomal RNA [K14279]
- 127980240: U5 spliceosomal RNA [K14279]
- 127980241: U5 spliceosomal RNA [K14279]
- 127980242: U5 spliceosomal RNA [K14279]
- 127980243: U5 spliceosomal RNA [K14279]
- 127980244: U5 spliceosomal RNA [K14279]
- 127980245: U5 spliceosomal RNA [K14279]
- 127980247: U5 spliceosomal RNA [K14279]
- 127980248: U5 spliceosomal RNA [K14279]
- 127980249: U5 spliceosomal RNA [K14279]
- 127980250: U5 spliceosomal RNA [K14279]
- 127980252: U5 spliceosomal RNA [K14279]
- 127980253: U5 spliceosomal RNA [K14279]
- 127980254: U5 spliceosomal RNA [K14279]
- 127980255: U5 spliceosomal RNA [K14279]
- 127980256: U5 spliceosomal RNA [K14279]
- 127980257: U5 spliceosomal RNA [K14279]
- 127980259: U5 spliceosomal RNA [K14279]
- 127980260: U5 spliceosomal RNA [K14279]
- 127980261: U5 spliceosomal RNA [K14279]
- 127980262: U5 spliceosomal RNA [K14279]
- 127980263: U5 spliceosomal RNA [K14279]
- 127980264: U5 spliceosomal RNA [K14279]
- 127980265: U5 spliceosomal RNA [K14279]
- 127980266: U5 spliceosomal RNA [K14279]
- 127980267: U5 spliceosomal RNA [K14279]
- 127980268: U5 spliceosomal RNA [K14279]
- 127980270: U5 spliceosomal RNA [K14279]
- 127980271: U5 spliceosomal RNA [K14279]
- 127980272: U5 spliceosomal RNA [K14279]
- 127980273: U5 spliceosomal RNA [K14279]
- 127980274: U5 spliceosomal RNA [K14279]
- 127980275: U5 spliceosomal RNA [K14279]
- 127980276: U5 spliceosomal RNA [K14279]
- 127980278: U5 spliceosomal RNA [K14279]
- 127980279: U5 spliceosomal RNA [K14279]
- 127980280: U5 spliceosomal RNA [K14279]
- 127980282: U5 spliceosomal RNA [K14279]
- 127980283: U5 spliceosomal RNA [K14279]
- 127980284: U5 spliceosomal RNA [K14279]
- 127980285: U5 spliceosomal RNA [K14279]
- 127980286: U5 spliceosomal RNA [K14279]
- 127980287: U5 spliceosomal RNA [K14279]
- 127980288: U5 spliceosomal RNA [K14279]
- 127980289: U5 spliceosomal RNA [K14279]
- 127980290: U5 spliceosomal RNA [K14279]
- 127980291: U5 spliceosomal RNA [K14279]
- 127980294: U5 spliceosomal RNA [K14279]
- 127980295: U5 spliceosomal RNA [K14279]
- 127980296: U5 spliceosomal RNA [K14279]
- 127980297: U5 spliceosomal RNA [K14279]
- 127980298: U5 spliceosomal RNA [K14279]
- 127980299: U5 spliceosomal RNA [K14279]
- 127980300: U5 spliceosomal RNA [K14279]
- 127980301: U5 spliceosomal RNA [K14279]
- 127980302: U5 spliceosomal RNA [K14279]
- 127980303: U5 spliceosomal RNA [K14279]
- 127980305: U5 spliceosomal RNA [K14279]
- 127980306: U5 spliceosomal RNA [K14279]
- 127980307: U5 spliceosomal RNA [K14279]
- 127980308: U5 spliceosomal RNA [K14279]
- 127980309: U5 spliceosomal RNA [K14279]
- 127980311: U5 spliceosomal RNA [K14279]
- 127980312: U5 spliceosomal RNA [K14279]
- 127980313: U5 spliceosomal RNA [K14279]
- 127980314: U5 spliceosomal RNA [K14279]
- 127980315: U5 spliceosomal RNA [K14279]
- 127980317: U5 spliceosomal RNA [K14279]
- 127980318: U5 spliceosomal RNA [K14279]
- 127980320: U5 spliceosomal RNA [K14279]
- 127980321: U5 spliceosomal RNA [K14279]
- 127980322: U5 spliceosomal RNA [K14279]
- 127980323: U5 spliceosomal RNA [K14279]
- 127980324: U5 spliceosomal RNA [K14279]
- 127980325: U5 spliceosomal RNA [K14279]
- 127980326: U5 spliceosomal RNA [K14279]
- 127980327: U5 spliceosomal RNA [K14279]
- 127980329: U5 spliceosomal RNA [K14279]
- 127980330: U5 spliceosomal RNA [K14279]
- 127980331: U5 spliceosomal RNA [K14279]
- 127980332: U5 spliceosomal RNA [K14279]
- 127980333: U5 spliceosomal RNA [K14279]
- 127980334: U5 spliceosomal RNA [K14279]
- 127980335: U5 spliceosomal RNA [K14279]
- 127980336: U5 spliceosomal RNA [K14279]
- 127980337: U5 spliceosomal RNA [K14279]
- 127980338: U5 spliceosomal RNA [K14279]
- 127980340: U5 spliceosomal RNA [K14279]
- 127980341: U5 spliceosomal RNA [K14279]
- 127980342: U5 spliceosomal RNA [K14279]
- 127980343: U5 spliceosomal RNA [K14279]
- 127980344: U5 spliceosomal RNA [K14279]
- 127980346: U5 spliceosomal RNA [K14279]
- 127980347: U5 spliceosomal RNA [K14279]
- 127980348: U5 spliceosomal RNA [K14279]
- 127980349: U5 spliceosomal RNA [K14279]
- 127980350: U5 spliceosomal RNA [K14279]
- 127980352: U5 spliceosomal RNA [K14279]
- 127980353: U5 spliceosomal RNA [K14279]
- 127980354: U5 spliceosomal RNA [K14279]
- 127980355: U5 spliceosomal RNA [K14279]
- 127980357: U5 spliceosomal RNA [K14279]
- 127980358: U5 spliceosomal RNA [K14279]
- 127980359: U5 spliceosomal RNA [K14279]
- 127980360: U5 spliceosomal RNA [K14279]
- 127980361: U5 spliceosomal RNA [K14279]
- 127980362: U5 spliceosomal RNA [K14279]
- 127980364: U5 spliceosomal RNA [K14279]
- 127980365: U5 spliceosomal RNA [K14279]
- 127980366: U5 spliceosomal RNA [K14279]
- 127980367: U5 spliceosomal RNA [K14279]
- 127980368: U5 spliceosomal RNA [K14279]
- 127980369: U5 spliceosomal RNA [K14279]
- 127980370: U5 spliceosomal RNA [K14279]
- 127980371: U5 spliceosomal RNA [K14279]
- 127980372: U5 spliceosomal RNA [K14279]
- 127980373: U5 spliceosomal RNA [K14279]
- 127980375: U5 spliceosomal RNA [K14279]
- 127980376: U5 spliceosomal RNA [K14279]
- 127980377: U5 spliceosomal RNA [K14279]
- 127980378: U5 spliceosomal RNA [K14279]
- 127980379: U5 spliceosomal RNA [K14279]
- 127980380: U5 spliceosomal RNA [K14279]
- 127980381: U5 spliceosomal RNA [K14279]
- 127980383: U5 spliceosomal RNA [K14279]
- 127980384: U5 spliceosomal RNA [K14279]
- 127980385: U5 spliceosomal RNA [K14279]
- 127980387: U5 spliceosomal RNA [K14279]
- 127980388: U5 spliceosomal RNA [K14279]
- 127980389: U5 spliceosomal RNA [K14279]
- 127980390: U5 spliceosomal RNA [K14279]
- 127980391: U5 spliceosomal RNA [K14279]
- 127980392: U5 spliceosomal RNA [K14279]
- 127980393: U5 spliceosomal RNA [K14279]
- 127980394: U5 spliceosomal RNA [K14279]
- 127980395: U5 spliceosomal RNA [K14279]
- 127980396: U5 spliceosomal RNA [K14279]
- 127980399: U5 spliceosomal RNA [K14279]
- 127980400: U5 spliceosomal RNA [K14279]
- 127980401: U5 spliceosomal RNA [K14279]
- 127980402: U5 spliceosomal RNA [K14279]
- 127980403: U5 spliceosomal RNA [K14279]
- 127980404: U5 spliceosomal RNA [K14279]
- 127980405: U5 spliceosomal RNA [K14279]
- 127980406: U5 spliceosomal RNA [K14279]
- 127980407: U5 spliceosomal RNA [K14279]
- 127980408: U5 spliceosomal RNA [K14279]
- 127980410: U5 spliceosomal RNA [K14279]
- 127980411: U5 spliceosomal RNA [K14279]
- 127980412: U5 spliceosomal RNA [K14279]
- 127980413: U5 spliceosomal RNA [K14279]
- 127980414: U5 spliceosomal RNA [K14279]
- 127980415: U5 spliceosomal RNA [K14279]
- 127980416: U5 spliceosomal RNA [K14279]
- 127980417: U5 spliceosomal RNA [K14279]
- 127980418: U5 spliceosomal RNA [K14279]
- 127980419: U5 spliceosomal RNA [K14279]
- 127980421: U5 spliceosomal RNA [K14279]
- 127980422: U5 spliceosomal RNA [K14279]
- 127980423: U5 spliceosomal RNA [K14279]
- 127980424: U5 spliceosomal RNA [K14279]
- 127980425: U5 spliceosomal RNA [K14279]
- 127980427: U5 spliceosomal RNA [K14279]
- 127980428: U5 spliceosomal RNA [K14279]
- 127980430: U5 spliceosomal RNA [K14279]
- 127980431: U5 spliceosomal RNA [K14279]
- 127980432: U5 spliceosomal RNA [K14279]
- 127980434: U5 spliceosomal RNA [K14279]
- 127980435: U5 spliceosomal RNA [K14279]
- 127980436: U5 spliceosomal RNA [K14279]
- 127980437: U5 spliceosomal RNA [K14279]
- 127980438: U5 spliceosomal RNA [K14279]
- 127980439: U5 spliceosomal RNA [K14279]
- 127980440: U5 spliceosomal RNA [K14279]
- 127980441: U5 spliceosomal RNA [K14279]
- 127980442: U5 spliceosomal RNA [K14279]
- 127980443: U5 spliceosomal RNA [K14279]
- 127980445: U5 spliceosomal RNA [K14279]
- 127980446: U5 spliceosomal RNA [K14279]
- 127980447: U5 spliceosomal RNA [K14279]
- 127980448: U5 spliceosomal RNA [K14279]
- 127980449: U5 spliceosomal RNA [K14279]
- 127980450: U5 spliceosomal RNA [K14279]
- 127980451: U5 spliceosomal RNA [K14279]
- 127980452: U5 spliceosomal RNA [K14279]
- 127980453: U5 spliceosomal RNA [K14279]
- 127980454: U5 spliceosomal RNA [K14279]
- 127980457: U5 spliceosomal RNA [K14279]
- 127980458: U5 spliceosomal RNA [K14279]
- 127980459: U5 spliceosomal RNA [K14279]
- 127980460: U5 spliceosomal RNA [K14279]
- 127980461: U5 spliceosomal RNA [K14279]
- 127980462: U5 spliceosomal RNA [K14279]
- 127980463: U5 spliceosomal RNA [K14279]
- 127980464: U5 spliceosomal RNA [K14279]
- 127980465: U5 spliceosomal RNA [K14279]
- 127980466: U5 spliceosomal RNA [K14279]
- 127980468: U5 spliceosomal RNA [K14279]
- 127980469: U5 spliceosomal RNA [K14279]
- 127980470: U5 spliceosomal RNA [K14279]
- 127980471: U5 spliceosomal RNA [K14279]
- 127980472: U5 spliceosomal RNA [K14279]
- 127980473: U5 spliceosomal RNA [K14279]
- 127980474: U5 spliceosomal RNA [K14279]
- 127980475: U5 spliceosomal RNA [K14279]
- 127980476: U5 spliceosomal RNA [K14279]
- 127980477: U5 spliceosomal RNA [K14279]
- 127980479: U5 spliceosomal RNA [K14279]
- 127980480: U5 spliceosomal RNA [K14279]
- 127980482: U5 spliceosomal RNA [K14279]
- 127980483: U5 spliceosomal RNA [K14279]
- 127980484: U5 spliceosomal RNA [K14279]
- 127980485: U5 spliceosomal RNA [K14279]
- 127980486: U5 spliceosomal RNA [K14279]
- 127980487: U5 spliceosomal RNA [K14279]
- 127980488: U5 spliceosomal RNA [K14279]
- 127980489: U5 spliceosomal RNA [K14279]
- 127980491: U5 spliceosomal RNA [K14279]
- 127980492: U5 spliceosomal RNA [K14279]
- 127980493: U5 spliceosomal RNA [K14279]
- 127980494: U5 spliceosomal RNA [K14279]
- 127980495: U5 spliceosomal RNA [K14279]
- 127980496: U5 spliceosomal RNA [K14279]
- 127980498: U5 spliceosomal RNA [K14279]
- 127980499: U5 spliceosomal RNA [K14279]
- 127980500: U5 spliceosomal RNA [K14279]
- 127980501: U5 spliceosomal RNA [K14279]
- 127980503: U5 spliceosomal RNA [K14279]
- 127980504: U5 spliceosomal RNA [K14279]
- 127980505: U5 spliceosomal RNA [K14279]
- 127980506: U5 spliceosomal RNA [K14279]
- 127980507: U5 spliceosomal RNA [K14279]
- 127980508: U5 spliceosomal RNA [K14279]
- 127980509: U5 spliceosomal RNA [K14279]
- 127980510: U5 spliceosomal RNA [K14279]
- 127980511: U5 spliceosomal RNA [K14279]
- 127980512: U5 spliceosomal RNA [K14279]
- 127980516: U5 spliceosomal RNA [K14279]
- 127980517: U5 spliceosomal RNA [K14279]
- 127980518: U5 spliceosomal RNA [K14279]
- 127980519: U5 spliceosomal RNA [K14279]
- 127980520: U5 spliceosomal RNA [K14279]
- 127980521: U5 spliceosomal RNA [K14279]
- 127980522: U5 spliceosomal RNA [K14279]
- 127980523: U5 spliceosomal RNA [K14279]
- 127980524: U5 spliceosomal RNA [K14279]
- 127980525: U5 spliceosomal RNA [K14279]
- 127980527: U5 spliceosomal RNA [K14279]
- 127980528: U5 spliceosomal RNA [K14279]
- 127980529: U5 spliceosomal RNA [K14279]
- 127980531: U5 spliceosomal RNA [K14279]
- 127980532: U5 spliceosomal RNA [K14279]
- 127980533: U5 spliceosomal RNA [K14279]
- 127980534: U5 spliceosomal RNA [K14279]
- 127980535: U5 spliceosomal RNA [K14279]
- 127980536: U5 spliceosomal RNA [K14279]
- 127980537: U5 spliceosomal RNA [K14279]
- 127980539: U5 spliceosomal RNA [K14279]
- 127980540: U5 spliceosomal RNA [K14279]
- 127980541: U5 spliceosomal RNA [K14279]
- 127980542: U5 spliceosomal RNA [K14279]
- 127980543: U5 spliceosomal RNA [K14279]
- 127980545: U5 spliceosomal RNA [K14279]
- 127980547: U5 spliceosomal RNA [K14279]
- 127980548: U5 spliceosomal RNA [K14279]
- 127980549: U5 spliceosomal RNA [K14279]
- 127980550: U5 spliceosomal RNA [K14279]
- 127980552: U5 spliceosomal RNA [K14279]
- 127980553: U5 spliceosomal RNA [K14279]
- 127980554: U5 spliceosomal RNA [K14279]
- 127980555: U5 spliceosomal RNA [K14279]
- 127980556: U5 spliceosomal RNA [K14279]
- 127980557: U5 spliceosomal RNA [K14279]
- 127980558: U5 spliceosomal RNA [K14279]
- 127980559: U5 spliceosomal RNA [K14279]
- 127980560: U5 spliceosomal RNA [K14279]
- 127980561: U5 spliceosomal RNA [K14279]
- 127980564: U5 spliceosomal RNA [K14279]
- 127980565: U5 spliceosomal RNA [K14279]
- 127980566: U5 spliceosomal RNA [K14279]
- 127980567: U5 spliceosomal RNA [K14279]
- 127980568: U5 spliceosomal RNA [K14279]
- 127980569: U5 spliceosomal RNA [K14279]
- 127980570: U5 spliceosomal RNA [K14279]
- 127980571: U5 spliceosomal RNA [K14279]
- 127980572: U5 spliceosomal RNA [K14279]
- 127980573: U5 spliceosomal RNA [K14279]
- 127980575: U5 spliceosomal RNA [K14279]
- 127980576: U5 spliceosomal RNA [K14279]
- 127980577: U5 spliceosomal RNA [K14279]
- 127980578: serine/arginine-rich splicing factor 10-like isoform X1 [K12900]
- 127980579: U5 spliceosomal RNA [K14279]
- 127980580: U5 spliceosomal RNA [K14279]
- 127980581: U5 spliceosomal RNA [K14279]
- 127980582: U5 spliceosomal RNA [K14279]
- 127980583: U5 spliceosomal RNA [K14279]
- 127980584: U5 spliceosomal RNA [K14279]
- 127980585: U5 spliceosomal RNA [K14279]
- 127980587: U5 spliceosomal RNA [K14279]
- 127980588: U5 spliceosomal RNA [K14279]
- 127980589: U5 spliceosomal RNA [K14279]
- 127980590: U5 spliceosomal RNA [K14279]
- 127980591: U5 spliceosomal RNA [K14279]
- 127980592: U5 spliceosomal RNA [K14279]
- 127980593: U5 spliceosomal RNA [K14279]
- 127980594: U5 spliceosomal RNA [K14279]
- 127980595: U5 spliceosomal RNA [K14279]
- 127980596: U5 spliceosomal RNA [K14279]
- 127980598: U5 spliceosomal RNA [K14279]
- 127980599: U5 spliceosomal RNA [K14279]
- 127980600: U5 spliceosomal RNA [K14279]
- 127980601: U5 spliceosomal RNA [K14279]
- 127980602: U5 spliceosomal RNA [K14279]
- 127980603: U5 spliceosomal RNA [K14279]
- 127980605: U5 spliceosomal RNA [K14279]
- 127980606: U5 spliceosomal RNA [K14279]
- 127980607: U5 spliceosomal RNA [K14279]
- 127980608: U5 spliceosomal RNA [K14279]
- 127980610: U5 spliceosomal RNA [K14279]
- 127980611: U5 spliceosomal RNA [K14279]
- 127980612: U5 spliceosomal RNA [K14279]
- 127980613: U5 spliceosomal RNA [K14279]
- 127980614: U5 spliceosomal RNA [K14279]
- 127980615: U5 spliceosomal RNA [K14279]
- 127980616: U5 spliceosomal RNA [K14279]
- 127980617: U5 spliceosomal RNA [K14279]
- 127980618: U5 spliceosomal RNA [K14279]
- 127980619: U5 spliceosomal RNA [K14279]
- 127980622: U5 spliceosomal RNA [K14279]
- 127980623: U5 spliceosomal RNA [K14279]
- 127980624: U5 spliceosomal RNA [K14279]
- 127980625: U5 spliceosomal RNA [K14279]
- 127980626: U5 spliceosomal RNA [K14279]
- 127980627: U5 spliceosomal RNA [K14279]
- 127980628: U5 spliceosomal RNA [K14279]
- 127980629: U5 spliceosomal RNA [K14279]
- 127980630: U5 spliceosomal RNA [K14279]
- 127980631: U5 spliceosomal RNA [K14279]
- 127980633: U5 spliceosomal RNA [K14279]
- 127980634: U5 spliceosomal RNA [K14279]
- 127980635: U5 spliceosomal RNA [K14279]
- 127980636: U5 spliceosomal RNA [K14279]
- 127980637: U5 spliceosomal RNA [K14279]
- 127980638: U5 spliceosomal RNA [K14279]
- 127980639: U5 spliceosomal RNA [K14279]
- 127980640: U5 spliceosomal RNA [K14279]
- 127980641: U5 spliceosomal RNA [K14279]
- 127980642: U5 spliceosomal RNA [K14279]
- 127980644: U5 spliceosomal RNA [K14279]
- 127980645: U5 spliceosomal RNA [K14279]
- 127980646: U5 spliceosomal RNA [K14279]
- 127980647: U5 spliceosomal RNA [K14279]
- 127980648: U5 spliceosomal RNA [K14279]
- 127980649: U5 spliceosomal RNA [K14279]
- 127980650: U5 spliceosomal RNA [K14279]
- 127980651: U5 spliceosomal RNA [K14279]
- 127980652: U5 spliceosomal RNA [K14279]
- 127980653: U5 spliceosomal RNA [K14279]
- 127980655: U5 spliceosomal RNA [K14279]
- 127980657: U5 spliceosomal RNA [K14279]
- 127980658: U5 spliceosomal RNA [K14279]
- 127980659: U5 spliceosomal RNA [K14279]
- 127980660: U5 spliceosomal RNA [K14279]
- 127980662: U5 spliceosomal RNA [K14279]
- 127980663: U5 spliceosomal RNA [K14279]
- 127980664: U5 spliceosomal RNA [K14279]
- 127980665: U5 spliceosomal RNA [K14279]
- 127980666: U5 spliceosomal RNA [K14279]
- 127980668: U5 spliceosomal RNA [K14279]
- 127980669: U5 spliceosomal RNA [K14279]
- 127980670: U5 spliceosomal RNA [K14279]
- 127980671: U5 spliceosomal RNA [K14279]
- 127980673: U5 spliceosomal RNA [K14279]
- 127980674: U5 spliceosomal RNA [K14279]
- 127980675: U5 spliceosomal RNA [K14279]
- 127980676: U5 spliceosomal RNA [K14279]
- 127980677: U5 spliceosomal RNA [K14279]
- 127980678: U5 spliceosomal RNA [K14279]
- 127980680: U5 spliceosomal RNA [K14279]
- 127980681: U5 spliceosomal RNA [K14279]
- 127980682: U5 spliceosomal RNA [K14279]
- 127980684: U5 spliceosomal RNA [K14279]
- 127980685: U5 spliceosomal RNA [K14279]
- 127980686: U5 spliceosomal RNA [K14279]
- 127980687: U5 spliceosomal RNA [K14279]
- 127980688: U5 spliceosomal RNA [K14279]
- 127980689: U5 spliceosomal RNA [K14279]
- 127980690: U5 spliceosomal RNA [K14279]
- 127980692: U5 spliceosomal RNA [K14279]
- 127980693: U5 spliceosomal RNA [K14279]
- 127980694: U5 spliceosomal RNA [K14279]
- 127980695: U5 spliceosomal RNA [K14279]
- 127980696: U5 spliceosomal RNA [K14279]
- 127980697: U5 spliceosomal RNA [K14279]
- 127980698: U5 spliceosomal RNA [K14279]
- 127980700: U5 spliceosomal RNA [K14279]
- 127980701: U5 spliceosomal RNA [K14279]
- 127980702: U5 spliceosomal RNA [K14279]
- 127980704: U5 spliceosomal RNA [K14279]
- 127980705: U5 spliceosomal RNA [K14279]
- 127980706: U5 spliceosomal RNA [K14279]
- 127980707: U5 spliceosomal RNA [K14279]
- 127980708: U5 spliceosomal RNA [K14279]
- 127980709: U5 spliceosomal RNA [K14279]
- 127980711: U5 spliceosomal RNA [K14279]
- 127980712: U5 spliceosomal RNA [K14279]
- 127980713: U5 spliceosomal RNA [K14279]
- 127980714: U5 spliceosomal RNA [K14279]
- 127980716: U5 spliceosomal RNA [K14279]
- 127980717: U5 spliceosomal RNA [K14279]
- 127980718: U5 spliceosomal RNA [K14279]
- 127980719: U5 spliceosomal RNA [K14279]
- 127980720: U5 spliceosomal RNA [K14279]
- 127980722: U5 spliceosomal RNA [K14279]
- 127980723: U5 spliceosomal RNA [K14279]
- 127980724: U5 spliceosomal RNA [K14279]
- 127980725: U5 spliceosomal RNA [K14279]
- 127980727: U5 spliceosomal RNA [K14279]
- 127980729: U5 spliceosomal RNA [K14279]
- 127980730: U5 spliceosomal RNA [K14279]
- 127980731: U5 spliceosomal RNA [K14279]
- 127980732: U5 spliceosomal RNA [K14279]
- 127980733: U5 spliceosomal RNA [K14279]
- 127980734: U5 spliceosomal RNA [K14279]
- 127980735: U5 spliceosomal RNA [K14279]
- 127980736: U5 spliceosomal RNA [K14279]
- 127980737: U5 spliceosomal RNA [K14279]
- 127980738: U5 spliceosomal RNA [K14279]
- 127980740: U5 spliceosomal RNA [K14279]
- 127980741: U5 spliceosomal RNA [K14279]
- 127980743: U5 spliceosomal RNA [K14279]
- 127980744: U5 spliceosomal RNA [K14279]
- 127980745: U5 spliceosomal RNA [K14279]
- 127980746: U5 spliceosomal RNA [K14279]
- 127980747: U5 spliceosomal RNA [K14279]
- 127980748: U5 spliceosomal RNA [K14279]
- 127980749: U5 spliceosomal RNA [K14279]
- 127980750: U5 spliceosomal RNA [K14279]
- 127980752: U5 spliceosomal RNA [K14279]
- 127980753: U5 spliceosomal RNA [K14279]
- 127980754: U5 spliceosomal RNA [K14279]
- 127980755: U5 spliceosomal RNA [K14279]
- 127980756: U5 spliceosomal RNA [K14279]
- 127980757: U5 spliceosomal RNA [K14279]
- 127980759: U5 spliceosomal RNA [K14279]
- 127980760: U5 spliceosomal RNA [K14279]
- 127980761: U5 spliceosomal RNA [K14279]
- 127980762: U5 spliceosomal RNA [K14279]
- 127980764: U5 spliceosomal RNA [K14279]
- 127980765: U5 spliceosomal RNA [K14279]
- 127980766: U5 spliceosomal RNA [K14279]
- 127980767: U5 spliceosomal RNA [K14279]
- 127980768: U5 spliceosomal RNA [K14279]
- 127980769: U5 spliceosomal RNA [K14279]
- 127980770: U5 spliceosomal RNA [K14279]
- 127980771: U5 spliceosomal RNA [K14279]
- 127980772: U5 spliceosomal RNA [K14279]
- 127980773: U5 spliceosomal RNA [K14279]
- 127980776: U5 spliceosomal RNA [K14279]
- 127980777: U5 spliceosomal RNA [K14279]
- 127980778: U5 spliceosomal RNA [K14279]
- 127980779: U5 spliceosomal RNA [K14279]
- 127980780: U5 spliceosomal RNA [K14279]
- 127980782: U5 spliceosomal RNA [K14279]
- 127980783: U5 spliceosomal RNA [K14279]
- 127980784: U5 spliceosomal RNA [K14279]
- 127980785: U5 spliceosomal RNA [K14279]
- 127980786: U5 spliceosomal RNA [K14279]
- 127980788: U5 spliceosomal RNA [K14279]
- 127980789: U5 spliceosomal RNA [K14279]
- 127980791: U5 spliceosomal RNA [K14279]
- 127980792: U5 spliceosomal RNA [K14279]
- 127980793: U5 spliceosomal RNA [K14279]
- 127980794: U5 spliceosomal RNA [K14279]
- 127980795: U5 spliceosomal RNA [K14279]
- 127980796: U5 spliceosomal RNA [K14279]
- 127980797: U5 spliceosomal RNA [K14279]
- 127980798: U5 spliceosomal RNA [K14279]
- 127980800: U5 spliceosomal RNA [K14279]
- 127980801: U5 spliceosomal RNA [K14279]
- 127980802: U5 spliceosomal RNA [K14279]
- 127980803: U5 spliceosomal RNA [K14279]
- 127980804: U5 spliceosomal RNA [K14279]
- 127980805: U5 spliceosomal RNA [K14279]
- 127980807: U5 spliceosomal RNA [K14279]
- 127980808: U5 spliceosomal RNA [K14279]
- 127980809: U5 spliceosomal RNA [K14279]
- 127980810: U5 spliceosomal RNA [K14279]
- 127980812: U5 spliceosomal RNA [K14279]
- 127980813: U5 spliceosomal RNA [K14279]
- 127980814: U5 spliceosomal RNA [K14279]
- 127980815: U5 spliceosomal RNA [K14279]
- 127980816: U5 spliceosomal RNA [K14279]
- 127980817: U5 spliceosomal RNA [K14279]
- 127980818: U5 spliceosomal RNA [K14279]
- 127980819: U5 spliceosomal RNA [K14279]
- 127980820: U5 spliceosomal RNA [K14279]
- 127980821: U5 spliceosomal RNA [K14279]
- 127980824: U5 spliceosomal RNA [K14279]
- 127980825: U5 spliceosomal RNA [K14279]
- 127980826: U5 spliceosomal RNA [K14279]
- 127980827: U5 spliceosomal RNA [K14279]
- 127980828: U5 spliceosomal RNA [K14279]
- 127980829: U5 spliceosomal RNA [K14279]
- 127980830: U5 spliceosomal RNA [K14279]
- 127980831: U5 spliceosomal RNA [K14279]
- 127980832: U5 spliceosomal RNA [K14279]
- 127980833: U5 spliceosomal RNA [K14279]
- 127980835: U5 spliceosomal RNA [K14279]
- 127980836: U5 spliceosomal RNA [K14279]
- 127980837: U5 spliceosomal RNA [K14279]
- 127980839: U5 spliceosomal RNA [K14279]
- 127980840: U5 spliceosomal RNA [K14279]
- 127980841: U5 spliceosomal RNA [K14279]
- 127980842: U5 spliceosomal RNA [K14279]
- 127980843: U5 spliceosomal RNA [K14279]
- 127980844: U5 spliceosomal RNA [K14279]
- 127980845: U5 spliceosomal RNA [K14279]
- 127980847: U5 spliceosomal RNA [K14279]
- 127980848: U5 spliceosomal RNA [K14279]
- 127980849: U5 spliceosomal RNA [K14279]
- 127980850: U5 spliceosomal RNA [K14279]
- 127980851: U5 spliceosomal RNA [K14279]
- 127980852: U5 spliceosomal RNA [K14279]
- 127980853: U5 spliceosomal RNA [K14279]
- 127980854: U5 spliceosomal RNA [K14279]
- 127980855: U5 spliceosomal RNA [K14279]
- 127980856: U5 spliceosomal RNA [K14279]

The pathway described above: Spliceosome - Carassius gibelio (silver crucian carp)
KEGG pathway cgib03040
